L-histidine degradation into L-glutamate in Legionella feeleii

Class: Amino-acid degradation. Proteins placed by automatic annotation (unreviewed entries).

Sub-pathway: N-formimidoyl-L-glutamate from L-histidine
Step 1 of 3: histidine ammonia-lyase (EC 4.3.1.3). Genes: hutH (Lfee_0511, A0A0W0U524)
  L-histidine = trans-urocanate + NH4(+) [RHEA:21232]
Step 2 of 3: urocanate hydratase (EC 4.2.1.49). Genes: hutU (Lfee_0512, A0A0W0U536)
  4-imidazolone-5-propanoate = trans-urocanate + H2O [RHEA:13101]
Step 3 of 3: imidazolonepropionase (EC 3.5.2.7). Genes: hutI (Lfee_0079, A0A0W0UB92)
  4-imidazolone-5-propanoate + H2O = N-formimidoyl-L-glutamate [RHEA:23660]

Sub-pathway: L-glutamate from N-formimidoyl-L-glutamate (hydrolase route)
Step 1 of 1: formimidoylglutamase (EC 3.5.3.8). Genes: hutG (Lfee_0081, A0A0W0UAY8)
  N-formimidoyl-L-glutamate + H2O = formamide + L-glutamate [RHEA:22492]
